Pathway: corticotropin-releasing hormone signaling pathway
Species: Sus scrofa
Database: Rat Genome Database Pathway Ontology annotations
Description: Corticotropin-releasing hormone is secreted by the hypothalamus in response to stress or fear and signaling through its receptors stimulates secretion of corticotropic (adrenocorticotropic, ACTH) hormone by the anterior pituitary. ACTH is one of the cleavage products of pro-opiomelanocortin (POMC).
Identifier: PW:0000493
Parent terms: is a peptide and protein hormone signaling pathway
Evidence codes: ISO sequence orthology

Genes annotated directly (12):
- ARRB1 (arrestin beta 1): ISO PMID:16918397
- ARRB2 (arrestin beta 2): ISO PMID:16918397
- CRH (corticotropin releasing hormone): ISO PMID:12942143; ISO PMID:16484629
- CRHBP (corticotropin releasing hormone binding protein): ISO PMID:16484629
- CRHR1 (corticotropin releasing hormone receptor 1): ISO PMID:12942143; ISO PMID:16484629
- CRHR2 (corticotropin releasing hormone receptor 2): ISO PMID:12942143; ISO PMID:16484629
- GNAS (GNAS complex locus): ISO PMID:16484629
- GRK3 (G protein-coupled receptor kinase 3): ISO PMID:16484629
- GRK6 (G protein-coupled receptor kinase 6): ISO PMID:16484629
- UCN (urocortin): ISO PMID:16484629
- UCN2 (urocortin 2): ISO PMID:16484629
- UCN3 (urocortin 3): ISO PMID:16484629
